Organism: Rothia dentocariosa. Proteins placed by automatic annotation (unreviewed entries).

Sub-pathway: D-glyceraldehyde 3-phosphate and glycerone phosphate from D-glucose
Step 2 of 4: glucose-6-phosphate isomerase (EC 5.3.1.9). Genes: pgi (CRM92_03700, A0A2A8D8L9)
  alpha-D-glucose 6-phosphate = beta-D-fructose 6-phosphate [RHEA:11816]
Step 3 of 4: 6-phosphofructokinase (EC 2.7.1.11). Genes: pfkA (CRM92_04635, A0A2A8D8U8)
  beta-D-fructose 6-phosphate + ATP = beta-D-fructose 1,6-bisphosphate + ADP + H(+) [RHEA:16109]
Step 4 of 4: fructose-bisphosphate aldolase (EC 4.1.2.13). Genes: CRM92_09830 (A0A2A8D3X1)
  beta-D-fructose 1,6-bisphosphate = D-glyceraldehyde 3-phosphate + dihydroxyacetone phosphate [RHEA:14729]

Sub-pathway: D-glyceraldehyde 3-phosphate from glycerone phosphate
Step 1 of 1: triose-phosphate isomerase (EC 5.3.1.1). Genes: tpiA (CRM92_01295, A0A2A8D754)
  D-glyceraldehyde 3-phosphate = dihydroxyacetone phosphate [RHEA:18585]

Sub-pathway: pyruvate from D-glyceraldehyde 3-phosphate
Step 2 of 5: phosphoglycerate kinase (EC 2.7.2.3). Genes: pgk (CRM92_01285, A0A269YLA5)
  (2R)-3-phosphoglycerate + ATP = (2R)-3-phospho-glyceroyl phosphate + ADP [RHEA:14801]
Step 3 of 5: phosphoglycerate mutase (2,3-diphosphoglycerate-dependent) (EC 5.4.2.11); phosphoglycerate mutase (2,3-diphosphoglycerate-independent) (EC 5.4.2.12). Genes: gpmA (CRM92_08345, A0A269YH78)
  (2R)-2-phosphoglycerate = (2R)-3-phosphoglycerate [RHEA:15901]
Step 4 of 5: phosphopyruvate hydratase (EC 4.2.1.11). Genes: eno (CRM92_05850, A0A2A8D5K5)
  (2R)-2-phosphoglycerate = phosphoenolpyruvate + H2O [RHEA:10164]
Step 5 of 5: pyruvate kinase (EC 2.7.1.40). Genes: pyk (CRM92_01085, A0A2A8D6T4)
  pyruvate + ATP = phosphoenolpyruvate + ADP + H(+) [RHEA:18157]

Pathway: glycolysis (carbohydrate degradation) in Rothia dentocariosa.
